Nucleotide metabolism > pyrimidines > catabolism > beta-ureidopropionase (PYD3)
Anthoceros agrestis, MapMan bin assignment (PLAZA 5.0)

Identifier: 6.2.4.5
Parent bin: Nucleotide metabolism > pyrimidines > catabolism

Genes assigned to this bin (1):
- AagrBONN_evm.TU.Sc2ySwM_344.1110
